# Integrin signaling - Malassezia restricta
KEGG pathway mrt04518
Organism: Malassezia restricta (Eukaryotes > Fungi > Basidiomycetes > Malasseziomycetes)
Derived from the reference map by orthology, which does not show that the pathway is active here.

Genes
  MRET_3693: paxillin [K05760]
  MRET_2016: Ras-related C3 botulinum toxin substrate 1 [K04392]
  MRET_4344: cell division control protein 42 [K04393]
  MRET_3099: glycogen synthase kinase 3 beta [K03083; EC 2.7.11.26]
  MRET_3521: serine/threonine-protein kinase mTOR [K07203; EC 2.7.11.1]
